L-serine biosynthesis in Stieleria bergensis

Class: Amino-acid biosynthesis. Proteins placed by automatic annotation (unreviewed entries).

Sub-pathway: L-serine from 3-phospho-D-glycerate
Step 1 of 3: phosphoglycerate dehydrogenase (EC 1.1.1.95); 2-oxoglutarate reductase (EC 1.1.1.399). Genes: serA_1 (SV7mr_08560, A0A517SQG8)
  (2R)-3-phosphoglycerate + NAD(+) = 3-phosphooxypyruvate + NADH + H(+) [RHEA:12641]
  (R)-2-hydroxyglutarate + NAD(+) = 2-oxoglutarate + NADH + H(+) [RHEA:49612]
Step 2 of 3: phosphoserine transaminase (EC 2.6.1.52). Genes: serC (SV7mr_08550, A0A517SQG2)
  O-phospho-L-serine + 2-oxoglutarate = 3-phosphooxypyruvate + L-glutamate [RHEA:14329]
  4-(phosphooxy)-L-threonine + 2-oxoglutarate = (R)-3-hydroxy-2-oxo-4-phosphooxybutanoate + L-glutamate [RHEA:16573]
